FoF1-type ATP synthase in Halotalea alkalilenta IHB B 13600

Genome GCF_001648175.1 (Gammaproteobacteria); 9 of 12 orthologous groups present.

- AtpA, FoF1-type ATP synthase, alpha subunit (COG0056; EC 7.1.2.2): A5892_RS02125 (WP_064121389.1, 513 aa)
  ATP + H2O + 4 H(+)(in) = ADP + phosphate + 5 H(+)(out)
- AtpD, FoF1-type ATP synthase, beta subunit (COG0055; EC 7.1.2.2): A5892_RS02115 (WP_064121387.1, 458 aa)
  ATP + H2O + 4 H(+)(in) = ADP + phosphate + 5 H(+)(out)
- AtpG, FoF1-type ATP synthase, gamma subunit (COG0224; EC 7.1.2.2): A5892_RS02120 (WP_064121388.1, 290 aa)
  ATP + H2O + 4 H(+)(in) = ADP + phosphate + 5 H(+)(out)
- AtpH, FoF1-type ATP synthase, delta subunit (COG0712; EC 7.1.2.2): A5892_RS02130 (WP_064121390.1, 180 aa)
  ATP + H2O + 4 H(+)(in) = ADP + phosphate + 5 H(+)(out)
- AtpC, FoF1-type ATP synthase, epsilon subunit (COG0355; EC 7.1.2.2): A5892_RS02110 (WP_064121386.1, 140 aa)
  ATP + H2O + 4 H(+)(in) = ADP + phosphate + 5 H(+)(out)
- AtpB, FoF1-type ATP synthase, membrane subunit a (COG0356; EC 7.1.2.2): A5892_RS02145 (WP_064121391.1, 275 aa)
  ATP + H2O + 4 H(+)(in) = ADP + phosphate + 5 H(+)(out)
- AtpF, FoF1-type ATP synthase, membrane subunit b or b' (COG0711; EC 7.1.2.2): A5892_RS02135 (WP_027350933.1, 156 aa)
  ATP + H2O + 4 H(+)(in) = ADP + phosphate + 5 H(+)(out)
- AtpE, FoF1-type ATP synthase, membrane subunit c/Archaeal/vacuolar-type H+-ATPase, subunit K (COG0636; EC 7.1.2.2): A5892_RS02140 (WP_027350932.1, 75 aa)
  ATP + H2O + 4 H(+)(in) = ADP + phosphate + 5 H(+)(out)
- AtpI, FoF1-type ATP synthase accessory protein AtpI (COG3312; EC 7.1.2.2): A5892_RS02150 (WP_064121392.1, 139 aa)
  ATP + H2O + 4 H(+)(in) = ADP + phosphate + 5 H(+)(out)
Not found in this genome: AtpZ (COG5336), Atp1 (COG5756), AtpR (COG5757)
